Glycolysis in Pandoraea iniqua

Class: Carbohydrate degradation. Proteins placed by automatic annotation (unreviewed entries).

Sub-pathway: D-glyceraldehyde 3-phosphate and glycerone phosphate from D-glucose
Step 2 of 4: glucose-6-phosphate isomerase (EC 5.3.1.9). Genes: pgi_1 (PIN31115_01717, A0A5E4U000), pgi (PIN31115_02497, A0A5E4VCD6)
  alpha-D-glucose 6-phosphate = beta-D-fructose 6-phosphate [RHEA:11816]
Step 4 of 4: fructose-bisphosphate aldolase (EC 4.1.2.13). Genes: PIN31115_03414 (A0A5E4WNG9)
  beta-D-fructose 1,6-bisphosphate = D-glyceraldehyde 3-phosphate + dihydroxyacetone phosphate [RHEA:14729]

Sub-pathway: D-glyceraldehyde 3-phosphate from glycerone phosphate
Step 1 of 1: triose-phosphate isomerase (EC 5.3.1.1). Genes: tpiA (PIN31115_02240, A0A5E4UVJ7)
  D-glyceraldehyde 3-phosphate = dihydroxyacetone phosphate [RHEA:18585]

Sub-pathway: pyruvate from D-glyceraldehyde 3-phosphate
Step 2 of 5: phosphoglycerate kinase (EC 2.7.2.3). Genes: pgk (PIN31115_03416, A0A5E4WP51)
  (2R)-3-phosphoglycerate + ATP = (2R)-3-phospho-glyceroyl phosphate + ADP [RHEA:14801]
Step 3 of 5: phosphoglycerate mutase (2,3-diphosphoglycerate-dependent) (EC 5.4.2.11); phosphoglycerate mutase (2,3-diphosphoglycerate-independent) (EC 5.4.2.12). Genes: gpmA (PIN31115_00797, A0A5E4SAY6)
  (2R)-2-phosphoglycerate = (2R)-3-phosphoglycerate [RHEA:15901]
Step 4 of 5: phosphopyruvate hydratase (EC 4.2.1.11). Genes: eno (PIN31115_02218, A0A5E4UUJ4)
  (2R)-2-phosphoglycerate = phosphoenolpyruvate + H2O [RHEA:10164]
Step 5 of 5: pyruvate kinase (EC 2.7.1.40). Genes: pykA (PIN31115_03415, A0A5E4WP36)
  pyruvate + ATP = phosphoenolpyruvate + ADP + H(+) [RHEA:18157]
